1-deoxy-D-xylulose 5-phosphate biosynthesis in Marinilabilia salmonicolor

Class: Metabolic intermediate biosynthesis. Proteins placed by automatic annotation (unreviewed entries).

Sub-pathway: 1-deoxy-D-xylulose 5-phosphate from D-glyceraldehyde 3-phosphate and pyruvate
Step 1 of 1: 1-deoxy-D-xylulose-5-phosphate synthase (EC 2.2.1.7). Genes: dxs (DFO77_1256, A0A368UMA1)
  D-glyceraldehyde 3-phosphate + pyruvate + H(+) = 1-deoxy-D-xylulose 5-phosphate + CO2 [RHEA:12605]
